# Lipid metabolism > fatty acid biosynthesis > citrate shuttle > ATP-dependent citrate lyase heterodimer > beta chain

Organism: Secale cereale
Source: MapMan bin assignment (PLAZA 5.0)

Genes assigned to this bin (2):
- GWHGASIY000928
- GWHGASIY040499

Identifier: 5.1.1.2.2
Parent bin: Lipid metabolism > fatty acid biosynthesis > citrate shuttle > ATP-dependent citrate lyase heterodimer
